Phytoene biosynthesis in Saccharomonospora xinjiangensis XJ-54

Class: Carotenoid biosynthesis. Proteins placed by automatic annotation (unreviewed entries).

Other members. Genes: SacxiDRAFT_0253 (I0UXD2), SacxiDRAFT_3898 (I0V7I6)
